Lysine metabolism in Xanthomonas phaseoli pv. manihotis str. CIO151
Subsystem of Xam_rpfCGH_CSM_DEGs_workspace (davidoctaviobotero/Xpm_metabolic_model), a genome-scale metabolic model of Xanthomonas phaseoli pv. manihotis str. CIO151. It holds 3 reactions and 2 genes.
The model file names no subsystems; reactions are grouped by the subsystem or pathway that their identifiers have in BiGG, VMH, KEGG or MetaCyc, so a group may be only a fragment of its pathway.

1. PPD2CSPp spontaneous cyclization reaction
   6-Amino-2-oxohexanoate -> H2O + Delta1-Piperideine-2-carboxylate  (cytosol)
   Genes: unknown gene

2. Glutaryl-CoA dehydrogenase (citosol), EC 1.3.8.6, 1.3.99.7
   CO2 + Crotonoyl-CoA + FADH2 <-> 2 H+ + FAD + Glutaryl-CoA mitochondria  (cytosol)
   Genes: 1185660.4.peg.1337

3. Lysine racemase, EC 5.1.1.5, 5.1.1.9
   L-Lysine <-> D-Lysine  (cytosol)
   Genes: 1185660.4.peg.1548